Glyoxylate and dicarboxylate metabolism in Corynebacterium ulcerans BR AD22
Subsystem of AGORA2 Corynebacterium ulcerans BR AD22, a genome-scale metabolic model of Corynebacterium ulcerans BR AD22, version 2.01. It holds 4 reactions and 8 genes.

reaction | equation | compartment | EC | gene rule | PMID
2-Hydroxy-3-oxoadipate glyoxylate-lyase (carboxylating) | 2-Hydroxy-3-oxoadipate + CO2 ⇌ 2-Oxoglutarate + glyoxylate + H+ | cytosol | - | WP_042891379.1 or CULC22_RS01730 | -
Glyoxylate Oxidase | glyoxylate + H2O + NAD+ → 2 H+ + NADH + oxalate(2-) | cytosol | - | CULC22_RS10750 or WP_013912464.1 | -
Glycerate Kinase | ATP + D-glycerate → D-Glycerate 2-phosphate + ADP + H+ | cytosol | 2.7.1.165, 2.7.1.31 | CULC22_RS08215 or WP_014836657.1 | -
Phosphoglycolate Phosphatase | 2-phosphonatoglycolate(3-) + H2O → glycolate + phosphate | cytosol | 3.1.3.18 | WP_013911948.1 or CULC22_RS08050 | -